Organism: Calamus simplicifolius
Source: MapMan bin assignment (PLAZA 5.0)

Genes assigned to this bin (1):
- CALSI_Maker00047782

MapMan bin: Carbohydrate metabolism > sucrose metabolism > biosynthesis > cytosolic triose-phosphate isomerase
Identifier: 3.1.2.1
Parent bin: Carbohydrate metabolism > sucrose metabolism > biosynthesis
